Target: Trex1
Organism: Rattus norvegicus (translated from human by orthology)
Identifier: F7F432

Regulation collected from pathway and interaction resources:
Atr acts on Trex1 [Cui2007, HPRD, PhosphoPoint, PhosphoSite, Wang; PMID 11721054, 15451423]
A6J4J4 acts on Trex1 [HPRD, PhosphoPoint, Wang; PMID 15758953]
Prkdc acts on Trex1 [HPRD, PhosphoPoint; PMID 15758953]
Signalling regulators without a cited paper, each activates Trex1: A6HYV6, A6KJ83, A6KJS9, Rad17 [Wang]
Jun (Transcription factor Jun) induces transcription of Trex1 [NTNU.Curated; PMID 20511593]
Binding partners, no direction known: A0A8I5Y509 [HPRD, SPIKE; PMID 15210935, 16189514]; A6HH60 [HPRD, SPIKE; PMID 16189514]; Msh2 [HPRD, SPIKE; PMID 14657349, 16189514]; Ribc2 [HPRD, SPIKE; PMID 16189514]